RNA processing > organelle machinery > pre-mRNA splicing > plastidial RNA splicing > group-II intron splicing > splicing factor (THA8)
Sequoiadendron giganteum, MapMan bin assignment (PLAZA 5.0)

Identifier: 16.11.4.1.1.7
Parent bin: RNA processing > organelle machinery > pre-mRNA splicing > plastidial RNA splicing > group-II intron splicing

Genes assigned to this bin (1):
- SEGI_20759
